Photosynthesis > photorespiration > hydroxypyruvate reductase activities
Davidia involucrata, MapMan bin assignment (PLAZA 5.0)

Identifier: 1.3.6
Parent bin: Photosynthesis > photorespiration
Child terms with annotated genes: Photosynthesis > photorespiration > hydroxypyruvate reductase activities > peroxisomal hydroxypyruvate reductase (HPR1) (2); Photosynthesis > photorespiration > hydroxypyruvate reductase activities > non-peroxisomal hydroxypyruvate reductase (HPR) (6)

Photosynthesis > photorespiration > hydroxypyruvate reductase activities > peroxisomal hydroxypyruvate reductase (HPR1) (2):
Dinv14109, Dinv41936

Photosynthesis > photorespiration > hydroxypyruvate reductase activities > non-peroxisomal hydroxypyruvate reductase (HPR) (6):
Dinv30484, Dinv32402, Dinv32403, Dinv37710, Dinv38026, Dinv38027
